Glycerolipid metabolism in Carnobacterium inhibens subsp gilichinskyi WN1359
Subsystem of EMBL GEMs Carnobacterium inhibens subsp gilichinskyi WN1359, a genome-scale metabolic model of Carnobacterium inhibens subsp gilichinskyi WN1359. It holds 3 reactions and 3 genes.
The model file names no subsystems; reactions are grouped by the subsystem or pathway that their identifiers have in BiGG, VMH, KEGG or MetaCyc, so a group may be only a fragment of its pathway.

1. Alcohol dehydrogenase  glycerol  NADP, EC 1.1.1.72
   D-Glyceraldehyde + H+ + NADPH → Glycerol + NADP+  (cytosol)
   Genes: WP_023177852.1

2. Dihydroxyacetone kinase, EC 2.7.1.29
   ATP + Dihydroxyacetone → ADP + Dihydroxyacetone phosphate + H+  (cytosol)
   Genes: WP_023176544.1

3. D-Glyceraldehyde dehydrogenase, EC 1.2.1.3
   D-Glyceraldehyde + H2O + NAD+ → (R)-Glycerate + 2 H+ + NADH  (cytosol)
   Genes: WP_023178927.1

Genes: WP_023177852.1, WP_023176544.1, WP_023178927.1